# Aminoacyl-tRNA biosynthesis - Flavobacterium oryzicola
KEGG pathway foy00970
Organism: Flavobacterium oryzicola (Prokaryotes > Bacteria > Bacteroidota > Flavobacterium)
The steps and any description are KEGG's general ones. This genome's genes are matched to them by orthology.
Only part of this genome's gene assignments is listed here.
Class: Genetic Information Processing > Translation

Reactions:
- L-Tyrosine => L-Tyrosyl-tRNA(Tyr). ATP + L-Tyrosine + tRNA(Tyr) <=> AMP + Diphosphate + L-Tyrosyl-tRNA(Tyr) (R02918, EC 6.1.1.1). Catalysed by tyrosyl-tRNA synthetase: tyrS (PQ463_15895).
- L-Arginine => L-Arginyl-tRNA(Arg). ATP + L-Arginine + tRNA(Arg) <=> AMP + Diphosphate + L-Arginyl-tRNA(Arg) (R03646, EC 6.1.1.19). Catalysed by arginyl-tRNA synthetase: argS (PQ463_14410).
- L-Asparagine => L-Asparaginyl-tRNA(Asn). ATP + L-Asparagine + tRNA(Asn) <=> AMP + Diphosphate + L-Asparaginyl-tRNA(Asn) (R03648, EC 6.1.1.22). Catalysed by asparaginyl-tRNA synthetase: asnS (PQ463_16070).
- L-Lysine => L-Lysyl-tRNA. ATP + L-Lysine + tRNA(Lys) <=> AMP + Diphosphate + L-Lysyl-tRNA (R03658, EC 6.1.1.6). Catalysed by lysyl-tRNA synthetase, class II: lysS (PQ463_22670).
- L-Proline => L-Prolyl-tRNA(Pro). ATP + L-Proline + tRNA(Pro) <=> AMP + Diphosphate + L-Prolyl-tRNA(Pro) (R03661, EC 6.1.1.15). Catalysed by prolyl-tRNA synthetase: proS (PQ463_12480).
- L-Serine => L-Seryl-tRNA(Ser). ATP + L-Serine + tRNA(Ser) <=> AMP + Diphosphate + L-Seryl-tRNA(Ser) (R03662, EC 6.1.1.11). Catalysed by seryl-tRNA synthetase: serS (PQ463_17235).
- L-Tryptophan => L-Tryptophanyl-tRNA(Trp). ATP + L-Tryptophan + tRNA(Trp) <=> AMP + Diphosphate + L-Tryptophanyl-tRNA(Trp) (R03664, EC 6.1.1.2). Catalysed by tryptophanyl-tRNA synthetase: trpS (PQ463_17855).
- L-Glutamate => L-Glutamyl-tRNA(Glu). tRNA(Glu) + L-Glutamate + ATP <=> L-Glutamyl-tRNA(Glu) + Diphosphate + AMP (R05578, EC 6.1.1.17). Catalysed by glutamyl-tRNA synthetase: gltX (PQ463_17910).
- L-Serine => L-Seryl-tRNA(Sec). ATP + L-Serine + tRNA(Sec) <=> AMP + Diphosphate + L-Seryl-tRNA(Sec) (R08218, EC 6.1.1.11). Catalysed by seryl-tRNA synthetase: serS.
